Organism: Eisenbergiella porci. Proteins placed by automatic annotation (unreviewed entries).

Sub-pathway: D-alanine from L-alanine
Step 1 of 1: alanine racemase (EC 5.1.1.1). Genes: alr (FYJ45_11745, A0A6N7WGS5)
  L-alanine = D-alanine [RHEA:20249]

Pathway: D-alanine biosynthesis (amino-acid biosynthesis) in Eisenbergiella porci.
